L-homocysteine biosynthesis in Halorientalis persicus

Class: Amino-acid biosynthesis. Proteins placed by automatic annotation (unreviewed entries).

Sub-pathway: L-homocysteine from S-adenosyl-L-homocysteine
Step 1 of 1: adenosylhomocysteinase (EC 3.13.2.1). Genes: ahcY (SAMN05216388_1004237, A0A1H8IQ79)
  S-adenosyl-L-homocysteine + H2O = L-homocysteine + adenosine [RHEA:21708]
